Organism: Hippea maritima DSM 10411. Proteins placed by automatic annotation (unreviewed entries).

Member: apolipoprotein N-acyltransferase (EC 2.3.1.269). Genes: lnt (Hipma_0612, F2LUZ8)
  N-terminal S-1,2-diacyl-sn-glyceryl-L-cysteinyl-[lipoprotein] + a glycerophospholipid = N-acyl-S-1,2-diacyl-sn-glyceryl-L-cysteinyl-[lipoprotein] + a 2-acyl-sn-glycero-3-phospholipid + H(+) [RHEA:48228]

Pathway: lipoprotein biosynthesis (N-acyl transfer) (protein modification) in Hippea maritima DSM 10411.
